3-deoxy-D-manno-octulosonate biosynthesis in Dyella japonica A8

Class: Carbohydrate biosynthesis. Proteins placed by automatic annotation (unreviewed entries).

Sub-pathway: 3-deoxy-D-manno-octulosonate from D-ribulose 5-phosphate
Step 2 of 3: 3-deoxy-8-phosphooctulonate synthase (EC 2.5.1.55). Genes: kdsA (HY57_14900, A0A075K403)
  D-arabinose 5-phosphate + phosphoenolpyruvate + H2O = 3-deoxy-alpha-D-manno-2-octulosonate-8-phosphate + phosphate [RHEA:14053]
